Glycerophospholipid metabolism in Simiaoa sunii
Subsystem of 2763672.3 (emmamglass/ProbioticsAndWomensHealth), a genome-scale metabolic model of Simiaoa sunii. It holds 17 reactions and 20 genes.
The model file names no subsystems; reactions are grouped by the subsystem or pathway that their identifiers have in BiGG, VMH, KEGG or MetaCyc, so a group may be only a fragment of its pathway.
The model names genes by KEGG entries, such as csep:CP523_11365. These are probably homologs, not this organism's own genes.

reaction | equation | compartment | EC | gene rule | PMID
cardiolipin synthase | 2 Phosphatidylglycerol <=> Cardiolipin + Glycerol | cytosol | 2.7.8.- | csep:CP523_11365 or anr:Ana3638_18280 or rho:RHOM_13755 or xph:XppCFBP6546_13635 or csci:HDCHBGLK_01453 or rho:RHOM_11560 | -
Glycerophosphodiester phosphodiesterase (Glycerophosphoethanolamine) | Glycerophosphoethanolamine + H2O => Glycerol-3-phosphate + Aminoethanol + H+ | cytosol | 3.1.4.2, 3.1.4.46 | cdiv:CPM_0518 or arf:AR1Y2_2482 | -
1.1.1.8-RXN | NAD + Glycerol-3-phosphate <=> NADH + H+ + Glycerone-phosphate | cytosol | 1.1.1.8, 1.1.1.94 | csh:Closa_2095 | -
Sn-Glycerol-1-Phosphate:Nad 2-Oxidoreductase | DL-Glyceryl 1-phosphate + NAD <=> Glycerone-phosphate + NADH + H+ | cytosol | 1.1.1.261 | rix:RO1_26120 | -
Sn-Glycerol-1-Phosphate:Nadp 2-Oxidoreductase | NADP + DL-Glyceryl 1-phosphate <=> NADPH + H+ + Glycerone-phosphate | cytosol | 1.1.1.261 | rix:RO1_26120 | -
Glycerol-3-Phosphate Dehydrogenase (Nad(P)+)-(Nadp) | NADP + Glycerol-3-phosphate <=> NADPH + H+ + Glycerone-phosphate | cytosol | 1.1.1.94 | csh:Closa_2095 | -
RXN-6841 | FAD + Glycerol-3-phosphate <=> Glycerone-phosphate + FADH2 | cytosol | 1.1.5.3, 1.1.99.5 | cpy:Cphy_0320 | -
CDPdiacylglycerol:sn-glycerol-3-phosphate 3-phosphatidyltransferase | Glycerol-3-phosphate + CDP-diacylglycerol <=> Phosphatidylglycerophosphate + CMP + H+ | cytosol | 2.7.8.5 | bhu:bhn_I1513 | -
CTP:sn-glycerol-3-phosphate cytidylyltransferase | CTP + Glycerol-3-phosphate <=> CDPglycerol + PPi | cytosol | 2.7.7.39 | pxv:FXF36_13645 | -
Phosphatidylethanolamine phosphatidohydrolase | H2O + Phosphatidylethanolamine <=> H+ + Aminoethanol + 1,2-diacyl-sn-glycerol 3-phosphate | cytosol | 3.1.4.4 | dml:Dmul_14820 | -
CTP:phosphatidate cytidyltransferase | 1,2-diacyl-sn-glycerol 3-phosphate + CTP <=> CDP-diacylglycerol + PPi | cytosol | 2.7.7.41 | bpro:PMF13cell1_04512 | -
Phosphatidylcholine phosphatidohydrolase | Lecithin + H2O <=> H+ + Choline + 1,2-diacyl-sn-glycerol 3-phosphate | cytosol | 3.1.4.4 | dml:Dmul_14820 | -
Sn-Glycero-3-Phosphocholine Glycerophosphohydrolase | Glycerophosphocholine + H2O => Choline + H+ + Glycerol-3-phosphate | cytosol | 3.1.4.2, 3.1.4.46 | cdiv:CPM_0518 or arf:AR1Y2_2482 | -
Phsophatidyl-L-serine carboxy-lyase | ps_BS + H+ <=> Phosphatidylethanolamine + CO2 | cytosol | 4.1.1.65 | lwl:FHG68_12300 or lbj:LBJ_1632 or lil:LA_2616 or laj:A0128_11655 | -
S-Adenosyl-L-methionine:phosphatidylethanolamine N-methyltransferase | S-Adenosyl-L-methionine + Phosphatidylethanolamine <=> Phosphatidyl-N-methylethanolamine + S-Adenosyl-homocysteine + H+ | cytosol | 2.1.1.17 | dhd:Dhaf_1589 | -
S-Adenosyl-L-Methionine:Phosphatidyl-N-Dimethylethanolamine N-Methyltransferase | Phosphatidyl-N-dimethylethanolamine + S-Adenosyl-L-methionine <=> S-Adenosyl-homocysteine + H+ + Lecithin | cytosol | 2.1.1.71 | dhd:Dhaf_1589 | -
Phosphatidyl-N-Methylethanolamine N-Methyltransferase | S-Adenosyl-L-methionine + Phosphatidyl-N-methylethanolamine <=> S-Adenosyl-homocysteine + H+ + Phosphatidyl-N-dimethylethanolamine | cytosol | 2.1.1.71 | dhd:Dhaf_1589 | -